A KEGG organism pathway
Organism: Pseudomonas marincola (Prokaryotes > Bacteria > other Gammaproteobacteria > Pseudomonas)
The steps and any description are KEGG's general ones. This genome's genes are matched to them by orthology.
Only part of this genome's gene assignments is listed here.

[Reactions]
- 5-Aminopentanoate <=> 5-Oxopentanoate. 5-Aminopentanoate + 2-Oxoglutarate <=> 5-Oxopentanoate + L-Glutamate (R02274, EC 2.6.1.48). Catalysed by 5-aminovalerate/4-aminobutyrate aminotransferase: gabT (PMYSY11_0200).
- 5-Oxopentanoate <=> Glutarate. 5-Oxopentanoate + NAD+ + H2O <=> Glutarate + NADH + H+ (R02401, EC 1.2.1.20). Catalysed by succinate-semialdehyde dehydrogenase / glutarate-semialdehyde dehydrogenase: gabD (PMYSY11_0199).
- Glutaryl-CoA => Crotonoyl-CoA. Glutaryl-CoA + Electron-transferring flavoprotein <=> Crotonoyl-CoA + Reduced electron-transferring flavoprotein + CO2 (R02488, EC 1.3.8.6). Catalysed by glutaryl-CoA dehydrogenase: PMYSY11_0100.
- Crotonoyl-CoA => (S)-3-Hydroxybutanoyl-CoA. (S)-3-Hydroxybutanoyl-CoA <=> Crotonoyl-CoA + H2O (R03026, EC 4.2.1.17). Catalysed by enoyl-CoA hydratase: paaF (PMYSY11_0789), fadB (PMYSY11_1270); 3-hydroxyacyl-CoA dehydrogenase / enoyl-CoA hydratase / 3-hydroxybutyryl-CoA epimerase: PMYSY11_2645; 3-hydroxyacyl-CoA dehydrogenase / enoyl-CoA hydratase / 3-hydroxybutyryl-CoA epimerase / enoyl-CoA isomerase: fadB (PMYSY11_2800).
- (S)-3-Hydroxybutanoyl-CoA <=> Acetoacetyl-CoA. (S)-3-Hydroxybutanoyl-CoA + NAD+ <=> Acetoacetyl-CoA + NADH + H+ (R01975, EC 1.1.1.35). Catalysed by 3-hydroxyacyl-CoA dehydrogenase / enoyl-CoA hydratase / 3-hydroxybutyryl-CoA epimerase: PMYSY11_2645; 3-hydroxyacyl-CoA dehydrogenase / enoyl-CoA hydratase / 3-hydroxybutyryl-CoA epimerase / enoyl-CoA isomerase: fadB.
- Acetoacetyl-CoA => Acetyl-CoA. 2 Acetyl-CoA <=> CoA + Acetoacetyl-CoA (R00238, EC 2.3.1.9). Catalysed by acetyl-CoA C-acetyltransferase: thlA (PMYSY11_0837), yqeF (PMYSY11_2209), atoB (PMYSY11_2254), PMYSY11_2646, yqeF (PMYSY11_3653).
- L-Lysine <=> D-Lysine (R00460, EC 5.1.1.10). Catalysed by amino-acid racemase: ygeA (PMYSY11_4088).
- [Dihydrolipoyllysine-residue succinyltransferase] S-glutaryldihydrolipoyllysine => Glutaryl-CoA. Glutaryl-CoA + Enzyme N6-(dihydrolipoyl)lysine <=> CoA + [Dihydrolipoyllysine-residue succinyltransferase] S-glutaryldihydrolipoyllysine (R02571, EC 2.3.1.61). Catalysed by 2-oxoglutarate dehydrogenase E2 component (dihydrolipoamide succinyltransferase): sucB (PMYSY11_2464).
- Enzyme N6-(dihydrolipoyl)lysine => Enzyme N6-(lipoyl)lysine. Enzyme N6-(dihydrolipoyl)lysine + NAD+ <=> Enzyme N6-(lipoyl)lysine + NADH + H+ (R07618, EC 1.8.1.4). Catalysed by dihydrolipoyl dehydrogenase: lpd (PMYSY11_1681), lpd (PMYSY11_2463).
- 5-Aminopentanal => 5-Aminopentanoate. 5-Aminopentanal + NAD+ + H2O <=> 5-Aminopentanoate + NADH + H+ (R12215, EC 1.2.1.19). Catalysed by aminobutyraldehyde dehydrogenase: patD (PMYSY11_3334), patD (PMYSY11_3340).
- D-Lysine => Cadaverine. D-Lysine <=> Cadaverine + CO2 (R12305, EC 4.1.1.116). Catalysed by D-ornithine/D-lysine decarboxylase: PMYSY11_3569.
- 4-Trimethylammoniobutanal => 4-Trimethylammoniobutanoate. 4-Trimethylammoniobutanal + NAD+ + H2O <=> 4-Trimethylammoniobutanoate + NADH + H+ (R03283, EC 1.2.1.3). Catalysed by aldehyde dehydrogenase (NAD+): PMYSY11_2128.
- 4-Trimethylammoniobutanoate => Carnitine. 4-Trimethylammoniobutanoate + 2-Oxoglutarate + Oxygen <=> Carnitine + Succinate + CO2 (R02397, EC 1.14.11.1). Catalysed by gamma-butyrobetaine dioxygenase: PMYSY11_3768, PMYSY11_3769.

This pathway is Lysine degradation - Pseudomonas marincola.
KEGG pathway pmao00310
Class: Metabolism > Amino acid metabolism
